MapMan bin: Chromatin organisation > post-translational histone modification > histone arginine methylation > TDRD3-TOP3B methyl-arginine reader complex > reader component TDRD3
Species: Oryza alta
Database: MapMan bin assignment (PLAZA 5.0)
Identifier: 12.3.4.3.1
Parent bin: Chromatin organisation > post-translational histone modification > histone arginine methylation > TDRD3-TOP3B methyl-arginine reader complex

Genes assigned to this bin (3):
- GWHGAZTO053505
- GWHGAZTO040969
- GWHGAZTO053504
